# Aeromonas salmonicida JK

Carbohydrate-active enzymes of this genome, by CAZy family (locus or protein name [GenBank protein]).
Taxonomy ID: 645
Lineage: cellular organisms; Bacteria; Pseudomonadati; Pseudomonadota; Gammaproteobacteria; Aeromonadales; Aeromonadaceae; Aeromonas
Glycoside Hydrolases (GH) in 50 proteins; GlycosylTransferases (GT) in 39 proteins; Carbohydrate Esterases (CE) in 5 proteins; Auxiliary Activitys (AA) in 1 proteins; Carbohydrate-Binding Modules (CBM) in 19 proteins

GH1
  ACL2DY_17210 [XNO77348.1]
  ACL2DY_07780 [XNO79789.1]
GH2
  ACL2DY_18625 [XNO77600.1]
GH3
  ACL2DY_05875 [XNO79432.1]
GH9
  ACL2DY_13725 [XNO76704.1]
GH13
  ACL2DY_01210 [XNO78572.1]
  ACL2DY_03270 [XNO78945.1]
  ACL2DY_13815 [XNO76721.1]
  ACL2DY_17175 (TreC) [XNO77341.1]
  ACL2DY_22005 [XNO78207.1]
  ACL2DY_03960 [XNO79070.1]
GH16
  ACL2DY_03085 (fragment) [XNO80471.1]
GH18+CBM5+CBM5
  ACL2DY_15045 [XNO76949.1]
GH19
  ACL2DY_10675 [XNO80323.1]
GH19+CBM5
  ACL2DY_08100 [XNO79847.1]
GH20
  ACL2DY_13735 [XNO76706.1]
  ACL2DY_12435 [XNO76462.1]
GH23
  ACL2DY_21360 [XNO78087.1]
  ACL2DY_17050 (MltC) [XNO77322.1]
  ACL2DY_03955 [XNO80475.1]
  ACL2DY_11010 (MltF) [XNO80384.1]
  ACL2DY_10015 [XNO80202.1]
  ACL2DY_12280 [XNO80528.1]
  ACL2DY_15135 [XNO76967.1]
GH23+CBM50+CBM50+CBM50
  ACL2DY_12250 [XNO76429.1]
GH24
  ACL2DY_08435 [XNO79913.1]
GH32
  ACL2DY_13125 [XNO76592.1]
GH36
  ACL2DY_10420 [XNO80279.1]
  ACL2DY_01040 [XNO78539.1]
GH73
  ACL2DY_04905 (FlgJ) [XNO79250.1]
GH77
  ACL2DY_15765 (MalQ) [XNO77083.1]
GH84
  ACL2DY_12700 [XNO76513.1]
GH102
  ACL2DY_08185 (MltA) [XNO79864.1]
GH103
  ACL2DY_02845 (MltB) [XNO78866.1]
  ACL2DY_07990 [XNO79826.1]
  ACL2DY_12375 (MltB) [XNO76451.1]
GH104
  ACL2DY_05305 [XNO79322.1]
GH108
  ACL2DY_09500 [XNO80114.1]
GHnc
  ACL2DY_16550 [XNO77225.1]
  ACL2DY_16090 [XNO80555.1]
GT1
  ACL2DY_02740 [XNO78845.1]
  ACL2DY_15465 [XNO77030.1]
GT2
  ACL2DY_03545 [XNO78991.1]
  ACL2DY_16520 (PgaC) [XNO77219.1]
  ACL2DY_02195 [XNO78745.1]
  ACL2DY_20400 [XNO77917.1]
  ACL2DY_16540 [XNO77223.1]
  ACL2DY_14975 (ArnC) [XNO76938.1]
  ACL2DY_04715 [XNO79214.1]
  ACL2DY_04710 [XNO79213.1]
GT2+GT4
  ACL2DY_11455 [XNO76288.1]
GT4+CE4
  ACL2DY_19225 [XNO77711.1]
GT5
  ACL2DY_17125 (GlgA) [XNO77335.1]
GT9
  ACL2DY_20405 (WaaF) [XNO77918.1]
  ACL2DY_19200 [XNO77706.1]
  ACL2DY_19205 [XNO77707.1]
  ACL2DY_20110 [XNO77866.1]
  ACL2DY_20395 [XNO77916.1]
GT19
  ACL2DY_13950 (LpxB) [XNO76747.1]
GT25
  ACL2DY_19215 (fragment) [XNO77709.1]
GT28
  ACL2DY_17540 (MurG) [XNO77407.1]
GT30
  ACL2DY_20410 (WaaA) [XNO77919.1]
GT35
  ACL2DY_09915 [XNO80184.1]
GT51
  ACL2DY_07960 (MtgA) [XNO79820.1]
  ACL2DY_11385 (PbpC) [XNO76275.1]
  ACL2DY_03140 [XNO78920.1]
  ACL2DY_15630 (MrcB) [XNO77057.1]
GT83
  ACL2DY_14990 (ArnT) [XNO76941.1]
GT84+GH189+GH94
  ACL2DY_14280 [XNO76811.1]
GT104
  ACL2DY_02985 (EarP) [XNO78892.1]
GT107+GT107
  ACL2DY_11470 (fragment) [XNO76291.1]
GT119
  ACL2DY_02850 (RodA) [XNO78867.1]
  ACL2DY_17545 (FtsW) [XNO77408.1]
GT121
  ACL2DY_19220 [XNO77710.1]
GT132
  ACL2DY_04705 [XNO79212.1]
GTnc
  ACL2DY_18960 (PseG) [XNO77662.1]
  ACL2DY_11465 [XNO76290.1]
  ACL2DY_03535 [XNO78989.1]
CE4+GH153
  ACL2DY_16525 (PgaB) [XNO77220.1]
CE9
  ACL2DY_12450 (NagA) [XNO76465.1]
  ACL2DY_01050 (NagA) [XNO78541.1]
CE11
  ACL2DY_17515 (LpxC) [XNO77402.1]
AA10+CBM73
  ACL2DY_16565 (GbpA) [XNO77228.1]
CBM5+GH19+CBM73
  ACL2DY_15035 [XNO80546.1]
CBM34+GH13
  ACL2DY_18860 (MalZ) [XNO77643.1]
CBM41+CBM48+GH13
  ACL2DY_16445 (PulA) [XNO77204.1]
CBM48+GH13
  ACL2DY_15760 (GlgB) [XNO77082.1]
  ACL2DY_15755 (GlgX) [XNO77081.1]
  ACL2DY_09735 (GlgX) [XNO80148.1]
CBM50
  ACL2DY_20835 [XNO77993.1]
  ACL2DY_15295 [XNO76997.1]
CBM50+CBM50
  ACL2DY_01165 [XNO78564.1]
CBM73+GH18+CBM5
  ACL2DY_01730 [XNO78656.1]
CBMnc
  ACL2DY_20075 [XNO77860.1]
  ACL2DY_16235 [XNO77165.1]